Amino acid metabolism > biosynthesis > shikimate family > shikimate pathway > shikimate kinase
Petunia axillaris, MapMan bin assignment (PLAZA 5.0)

Identifier: 4.1.5.1.4
Parent bin: Amino acid metabolism > biosynthesis > shikimate family > shikimate pathway

Genes assigned to this bin (2):
- Peaxi162Scf00420g00742
- Peaxi162Scf00359g00118
